Pyridoxal 5'-phosphate salvage in Actinacidiphila guanduensis

Class: Cofactor metabolism. Proteins placed by automatic annotation (unreviewed entries).

Sub-pathway: pyridoxal 5'-phosphate from pyridoxine 5'-phosphate
Step 1 of 1: pyridoxal 5'-phosphate synthase (EC 1.4.3.5). Genes: pdxH (SAMN05216259_106226, A0A1H0FB70)
  pyridoxine 5'-phosphate + O2 = pyridoxal 5'-phosphate + H2O2 [RHEA:15149]
  pyridoxamine 5'-phosphate + O2 + H2O = pyridoxal 5'-phosphate + H2O2 + NH4(+) [RHEA:15817]
